Organism: Ovis aries

Receptors in cell-cell communication lists:
- ENSOARG00020025964: listed by ConnectomeDB2025; inferred from the human pair; PMID 11850634, 15163697
- OGFR: listed by ConnectomeDB2025; inferred from the human pair; PMID 17332915
- OPRD1: listed by ConnectomeDB2025; inferred from the human pair; PMID 39009835
- OPRK1: listed by ConnectomeDB2025; inferred from the human pair; PMID 8624732
- OPRM1: listed by ConnectomeDB2025; inferred from the human pair; PMID 9689128

Ligand: PENK